Organism: Tolypocladium paradoxum. Proteins placed by automatic annotation (unreviewed entries).

Member: tRNA 4-demethylwyosine synthase (AdoMet-dependent) (EC 4.1.3.44). Genes: TPAR_00975 (A0A2S4L8N8)
  N(1)-methylguanosine(37) in tRNA(Phe) + pyruvate + S-adenosyl-L-methionine = 4-demethylwyosine(37) in tRNA(Phe) + 5'-deoxyadenosine + L-methionine + CO2 + H2O [RHEA:36347]
Member: tRNA(Phe) (4-demethylwyosine(37)-C(7)) aminocarboxypropyltransferase (EC 2.5.1.114). Genes: TPAR_07432 (A0A2S4KQ98)
  4-demethylwyosine(37) in tRNA(Phe) + S-adenosyl-L-methionine = 4-demethyl-7-[(3S)-3-amino-3-carboxypropyl]wyosine(37) in tRNA(Phe) + S-methyl-5'-thioadenosine + H(+) [RHEA:36355]
Member: tRNA(Phe) [7-(3-amino-3-carboxypropyl)wyosine(37)-O]-methyltransferase (EC 2.1.1.290); tRNA(Phe) {7-[3-amino-3-(methoxycarbonyl)propyl]wyosine(37)-N}-methoxycarbonyltransferase (EC 2.3.1.231). Genes: TPAR_05789 (A0A2S4KV10)
  7-[(3S)-3-amino-3-carboxypropyl]wyosine(37) in tRNA(Phe) + S-adenosyl-L-methionine = 7-[(3S)-(3-amino-3-methoxycarbonyl)propyl]wyosine(37) in tRNA(Phe) + S-adenosyl-L-homocysteine [RHEA:36903]
  7-[(3S)-(3-amino-3-methoxycarbonyl)propyl]wyosine(37) in tRNA(Phe) + S-adenosyl-L-methionine + CO2 = wybutosine(37) in tRNA(Phe) + S-adenosyl-L-homocysteine + 2 H(+) [RHEA:37119]

Pathway: wybutosine-tRNA(Phe) biosynthesis (trna modification) in Tolypocladium paradoxum.
